Lipoprotein biosynthesis (signal peptide cleavage) in Qipengyuania atrilutea

Class: Protein modification. Proteins placed by automatic annotation (unreviewed entries).

Other members. Genes: lspA (HUV48_08880, A0A850H5K4), lspA (HUV48_13215, A0A850H650)
